Cell wall organisation > hemicellulose > xyloglucan > biosynthesis > galactosyltransferase (XLT2)
Olea europaea, MapMan bin assignment (PLAZA 5.0)

Identifier: 21.2.1.1.6
Parent bin: Cell wall organisation > hemicellulose > xyloglucan > biosynthesis

Genes assigned to this bin (7):
- Oeu011604.1
- Oeu039219.2
- Oeu030164.1
- Oeu051393.1
- Oeu013271.1
- Oeu033554.2
- Oeu011603.1
